One subsystem of Path2Models BMID000000140253, a genome-scale metabolic model of Rahnella sp. (strain Y9602): 12 reactions and 11 genes.
The model assigns no subsystems; reactions are grouped by the KEGG pathway of their KEGG reaction, so a group may be only a fragment of its pathway. Arrows are two-way because the pipeline did not curate directions.

1. ATP:FMN adenylyltransferase, EC 2.7.7.2
   H(+) + ATP + flavin mononucleotide <-> diphosphate(3-) + FAD  (intracellular)
   Genes: Rahaq_3785

2. GTP 7,8-8,9-dihydrolase (diphosphate-forming), EC 3.5.4.25
   3 H2O + GTP <-> 2 H(+) + diphosphate(3-) + formate + 2,5-diamino-4-hydroxy-6-(5-phosphonatoribosylamino)pyrimidine(3-)  (intracellular)
   Genes: Rahaq_2602

3. 2,5-Diamino-6-hydroxy-4-(5-phosphoribosylamino)-pyrimidine 2-aminohydrolase, EC 3.5.4.26
   H(+) + H2O + 2,5-diamino-4-hydroxy-6-(5-phosphonatoribosylamino)pyrimidine(3-) <-> NH4(+) + 5-amino-6-(5-phospho-D-ribosylamino)uracil  (intracellular)
   Genes: Rahaq_3378

4. 5-amino-6-(5-phosphoribitylamino)uracil:NADP+ 1'-oxidoreductase, EC 1.1.1.193
   H(+) + 5-amino-6-(5-phospho-D-ribosylamino)uracil + NADPH <-> 5-amino-6-(5-phospho-D-ribitylamino)uracil + NADP(+)  (intracellular)
   Genes: Rahaq_3378

5. FMNH2:NADP+ oxidoreductase, EC 1.5.1.-, 1.5.1.29, 1.5.1.38, 1.5.1.39
   2 H(+) + flavin mononucleotide + NADPH <-> FMNH2 + NADP(+)  (intracellular)
   Genes: Rahaq_1538 or Rahaq_4151

6. FMNH2:NAD+ oxidoreductase, EC 1.5.1.-, 1.5.1.29, 1.5.1.39, 1.5.1.41, 1.5.1.42
   2 H(+) + NADH(2-) + flavin mononucleotide <-> FMNH2 + NAD(+)  (intracellular)
   Genes: Rahaq_4151 or Rahaq_1538

7. D-ribulose 5-phosphate formate-lyase (L-3,4-dihydroxybutan-2-one 4-phosphate-forming), EC 4.1.99.12
   H(+) + 1-deoxy-L-glycero-tetrulose 4-phosphate + formate <-> D-ribulose 5-phosphate(2-)  (intracellular)
   Genes: Rahaq_0626

8. riboflavin-5-phosphate phosphohydrolase (acid optimum), EC 3.1.3.-, 3.1.3.2
   H2O + flavin mononucleotide <-> riboflavin + phosphate  (intracellular)
   Genes: Rahaq_0545 or Rahaq_3102 or Rahaq_4463

9. ATP:riboflavin 5'-phosphotransferase, EC 2.7.1.26
   H(+) + flavin mononucleotide + ADP <-> riboflavin + ATP  (intracellular)
   Genes: Rahaq_3785

10. 6,7-Dimethyl-8-(1-D-ribityl)lumazine:6,7-dimethyl-8-(1-D-ribityl)lumazine 2,3-butanediyltransferase, EC 2.5.1.9
   H(+) + riboflavin + 5-amino-6-(D-ribitylamino)uracil <-> H(+) + 2 6,7-dimethyl-8-(1-D-ribityl)lumazine  (intracellular)
   Genes: Rahaq_2788

11. 5-amino-6-(D-ribitylamino)uracil butanedionetransferase, EC 2.5.1.78, 2.5.1.9
   H(+) + 6,7-dimethyl-8-(1-D-ribityl)lumazine + 2 H2O + phosphate <-> H(+) + 1-deoxy-L-glycero-tetrulose 4-phosphate + 5-amino-6-(D-ribitylamino)uracil  (intracellular)
   Genes: Rahaq_3377

12. CTP:riboflavin 5'-phosphotransferase, EC 2.7.1.161
   H(+) + CDP + flavin mononucleotide <-> riboflavin + CTP(3-)  (intracellular)
   Genes: Rahaq_3785

Subsystem: Riboflavin metabolism